Propanoate metabolism - Candidatus Hydrogenisulfobacillus filiaventi
KEGG pathway hfv00640
Organism: Candidatus Hydrogenisulfobacillus filiaventi (Prokaryotes > Bacteria > Clostridia > Hydrogenisulfobacillus)
Genes are placed on KEGG's reference pathway by orthology. The organism may not use every step.
Class: Metabolism > Carbohydrate metabolism

Reactions:
* 2-Methylcitrate => (Z)-But-2-ene-1,2,3-tricarboxylate. 2-Methylcitrate <=> (Z)-But-2-ene-1,2,3-tricarboxylate + H2O (R04424, EC 4.2.1.79). Catalysed by 2-methylcitrate dehydratase: mmgE (R50_0369).
* (Z)-But-2-ene-1,2,3-tricarboxylate <=> (2S,3R)-3-Hydroxybutane-1,2,3-tricarboxylate. (2S,3R)-3-Hydroxybutane-1,2,3-tricarboxylate <=> (Z)-But-2-ene-1,2,3-tricarboxylate + H2O (R04425, EC 4.2.1.99). Catalysed by aconitate hydratase A / 2-methylisocitrate dehydratase: citB (R50_1285).
* (2S,3R)-3-Hydroxybutane-1,2,3-tricarboxylate <=> Succinate. (2S,3R)-3-Hydroxybutane-1,2,3-tricarboxylate <=> Pyruvate + Succinate (R00409, EC 4.1.3.30). Catalysed by methylisocitrate lyase: mmgF (R50_0368).
* Propanoyl-CoA <=> Propionyladenylate. Propionyladenylate + CoA <=> AMP + Propanoyl-CoA (R00926, EC 6.2.1.1). Catalysed by acetyl-CoA synthetase: acs (R50_0085), R50_2648.
* Propionyladenylate <=> Propanoate. ATP + Propanoate <=> Diphosphate + Propionyladenylate (R01354, EC 6.2.1.1). Catalysed by acetyl-CoA synthetase: acs, R50_2648.
* Propanoyl phosphate <=> Propanoyl-CoA. Propanoyl-CoA + Orthophosphate <=> Propanoyl phosphate + CoA (R00921, EC 2.3.1.8). Catalysed by phosphate acetyltransferase: ptb (R50_2475).
* Thiamin diphosphate + 2-Oxobutanoate => 2-(alpha-Hydroxypropyl)thiamine diphosphate. 2-Oxobutanoate + Thiamin diphosphate <=> 2-(alpha-Hydroxypropyl)thiamine diphosphate + CO2 (R10996, EC 1.2.4.4). Catalysed by 2-oxoisovalerate dehydrogenase E1 component subunit alpha: bkdAA (R50_2758), bkdAA (R50_2759); 2-oxoisovalerate dehydrogenase E1 component subunit beta: bkdAB (R50_2757).
* 2-(alpha-Hydroxypropyl)thiamine diphosphate + Enzyme N6-(lipoyl)lysine <=> Enzyme N6-(S-propyldihydrolipoyl)lysine + Thiamin diphosphate (R10997, EC 1.2.4.4). Catalysed by 2-oxoisovalerate dehydrogenase E1 component subunit alpha: bkdAA; 2-oxoisovalerate dehydrogenase E1 component subunit beta: bkdAB.
* Enzyme N6-(S-propyldihydrolipoyl)lysine => Enzyme N6-(dihydrolipoyl)lysine + Propanoyl-CoA. Propanoyl-CoA + Enzyme N6-(dihydrolipoyl)lysine <=> CoA + Enzyme N6-(S-propyldihydrolipoyl)lysine (R10998, EC 2.3.1.168). Catalysed by 2-oxoisovalerate dehydrogenase E2 component (dihydrolipoyl transacylase): bkdB (R50_2756).
* Enzyme N6-(dihydrolipoyl)lysine => Enzyme N6-(lipoyl)lysine. Enzyme N6-(dihydrolipoyl)lysine + NAD+ <=> Enzyme N6-(lipoyl)lysine + NADH + H+ (R07618, EC 1.8.1.4). Catalysed by dihydrolipoyl dehydrogenase: R50_0569, lpdV (R50_2760).
* Propanoate <=> Propanoyl phosphate. ATP + Propanoate <=> ADP + Propanoyl phosphate (R01353, EC 2.7.2.1). Catalysed by acetate kinase: ackA (R50_2476).
* beta-Alanine <=> 3-Oxopropanoate. beta-Alanine + 2-Oxoglutarate <=> 3-Oxopropanoate + L-Glutamate (R00908, EC 2.6.1.19). Catalysed by 4-aminobutyrate aminotransferase / (S)-3-amino-2-methylpropionate transaminase / 5-aminovalerate transaminase: gabT (R50_1392).
* Acetyl-CoA => Malonyl-CoA. ATP + Acetyl-CoA + HCO3- <=> ADP + Orthophosphate + Malonyl-CoA (R00742, EC 6.4.1.2). Catalysed by acetyl-CoA carboxylase, biotin carboxylase subunit: accC (R50_1141).
* Succinate <=> Succinyl-CoA. ATP + Succinate + CoA <=> ADP + Orthophosphate + Succinyl-CoA (R00405, EC 6.2.1.5). Catalysed by succinyl-CoA synthetase alpha subunit: sucD (R50_0851); succinyl-CoA synthetase beta subunit: sucC (R50_0850).
